tfc
Organism: Drosophila melanogaster

Receptors in cell-cell communication lists:
- Egfr (Epidermal growth factor receptor): listed by FlyPhoneDB2; other; moderate rank; prediction